One subsystem of Gut microbiome atlas model msp_0460, a genome-scale metabolic model of unclassified Bacteroides (metagenomic species pangenome msp_0460): 4 reactions.
The model file names no subsystems; reactions are grouped by the subsystem or pathway that their identifiers have in BiGG, VMH, KEGG or MetaCyc, so a group may be only a fragment of its pathway.

1. S-Formylglutathione hydrolase, EC 3.1.2.12
   H2O + S-Formylglutathione -> GSH + Formate + H+  (cytosol)

2. rxn07849, EC 1.2.99.5
   H2O + Formylmethanofuran <-> Formate + Methanofuran  (cytosol)

3. ATP:D-fructose-6-phosphate 1-phosphotransferase, EC 2.7.1.11
   ATP + D-fructose-6-phosphate -> ADP + D-fructose-1,6-bisphosphate  (cytosol)

4. D-Fructose-1,6-bisphosphate D-glyceraldehyde-3-phosphate-lyase, EC 4.1.2.13
   D-fructose-1,6-bisphosphate <-> Glycerone-phosphate + Glyceraldehyde3-phosphate  (cytosol)

Subsystem: Methane metabolism